Vitamin B12 metabolism in Peptostreptococcus stis DSM 17678
Subsystem of AGORA2 Peptostreptococcus stis DSM 17678, a genome-scale metabolic model of Peptostreptococcus stis DSM 17678, version 2.01. It holds 27 reactions and 20 genes.
Reactions are grouped by the subsystem they have in other AGORA2 strains.

reaction | equation | compartment | EC | gene rule | PMID
ADCYRS: adenosylcobyric acid synthase (glutamine-hydrolysing) | Adenosyl cobyrinate diamide + 4 ATP + 4 L-glutamine + 4 H2O → adenosyl-cobyric acid + 4 ADP + 4 L-glutamate + 4 H+ + 4 phosphate | cytoplasm | 6.3.5.10 | 596315.3.631.peg | -
ADCPS2: adenosylcobinamide-phosphate synthase | adenosyl-cobyric acid + D-1-Aminopropan-2-ol O-phosphate + ATP → Adenosyl cobinamide phosphate + ADP + H+ + phosphate | cytoplasm | 6.3.1.10 | 596315.3.633_33.peg | -
ACBIPGT: Adenosyl cobinamide phosphate guanyltransferase | Adenosyl cobinamide phosphate + GTP + H+ → Adenosine-GDP-cobinamide + Diphosphate | cytoplasm | 2.7.1.156 | 596315.3.628_35.peg | -
ADOCBLS: Adenosylcobalamin 5-phosphate synthase | Adenosine-GDP-cobinamide + N1-(alpha-D-ribosyl)-5,6-dimethylbenzimidazole → Adenosylcobalamin + GMP + H+ | cytoplasm | 3.1.3.73 | 596315.3.629_37.peg | -
CBIAT: Cobinamide adenyltransferase | ATP + Cobinamide + H+ ⇌ Adenosyl cobinamide + triphosphate(5-) | cytoplasm | 2.5.1.17 | - | -
ADOCBIK: Adenosyl cobinamide kinase | Adenosyl cobinamide + ATP → Adenosyl cobinamide phosphate + ADP + H+ | cytoplasm | 2.7.1.156 | g.2602.peg.1083 | -
ADOCBIK2: Adenosyl cobinamide kinase (GTP) | Adenosyl cobinamide + GTP → Adenosyl cobinamide phosphate + GDP + H+ | cytoplasm | 2.7.1.156 | g.2602.peg.1083 | -
CPC3MT: precorrin-3B C17-methyltransferase | S-Adenosyl-L-methionine + cobalt-precorrin 3 → S-Adenosyl-L-homocysteine + cobalt-precorrin 4 | cytoplasm | 2.1.1.131 | 596315.3.641_9.peg or 596315.3.642_9.peg | -
P1CM: S adenosyl L methionine precorrin 1 C methyltransferase | S-Adenosyl-L-methionine + Precorrin 1 ⇌ S-Adenosyl-L-homocysteine + dihydrosirohydrochlorin | cytoplasm | - | g.2602.peg.246 | -
UPP3MT3: S adenosyl L methionine uroporphyrinogen III C methyltransferase | S-Adenosyl-L-methionine + Uroporphyrinogen III ⇌ S-Adenosyl-L-homocysteine + H+ + Precorrin 1 | cytoplasm | - | g.2602.peg.246 | -
PC20M: precorrin-2 C20-methyltransferase | S-Adenosyl-L-methionine + dihydrosirohydrochlorin → S-Adenosyl-L-homocysteine + H+ + Precorrin 3 A | cytoplasm | 2.1.1.130 | 596315.3.644_3.peg | -
SHCHCC: sirohydrochlorin cobaltochelatase | Co2+ + dihydrosirohydrochlorin → cobalt-precorrin 2 + 3 H+ | cytoplasm | 4.99.1.3 | 596315.3.peg.644 | -
SHCHD2: sirohydrochlorin dehydrogenase (NAD) | dihydrosirohydrochlorin + NAD+ → H+ + NADH + sirohydrochlorin | cytoplasm | 1.3.1.76, 2.1.1.107 | 596315.3.1629_2.peg | -
SHCHCC2: sirohydrochlorin cobaltochelatase, irreversible | Co2+ + sirohydrochlorin → cobalt-precorrin 2 + H+ | cytoplasm | 4.99.1.3 | 596315.3.644_3.peg | -
CPC5MT2: Precorrin-5 C1-methyltransferase, step 2 | S-Adenosyl-L-methionine + Cobalt-precorrin-5b → S-Adenosyl-L-homocysteine + cobalt-precorrin 6 | cytoplasm | - | 596315.3.637_13.peg | -
CPC6R: precorrin-6A reductase | cobalt-precorrin 6 + H+ + NADPH → cobalt-dihydro-precorrin 6 + NADP+ | cytoplasm | 1.3.1.54 | 596315.3.643_15.peg | -
CPC6MT: precorrin-6Y C5,15-methyltransferase (decarboxylating) | 2 S-Adenosyl-L-methionine + cobalt-dihydro-precorrin 6 → 2 S-Adenosyl-L-homocysteine + CO2 + cobalt-precorrin 8 + H+ | cytoplasm | 2.1.1.132 | 596315.3.638_22.peg | -
CPC8MM: precorrin-8X methylmutase | cobalt-precorrin 8 ⇌ Cobyrinate | cytoplasm | 5.4.1.2 | 596315.3.636_24.peg | -
CYRDAS: Cob(II)yrinate a,c-diamide synthase (glutamine-hydrolysing) | 2 ATP + Cobyrinate + 2 L-glutamine + H2O → 2 ADP + Cob(II)yrinate a,c diamide + 2 L-glutamate + H+ + Diphosphate | cytoplasm | 6.3.1.- | 596315.3.632_27.peg | -
PC17M: precorrin-3B C17-methyltransferase | S-Adenosyl-L-methionine + Precorrin 3B → S-Adenosyl-L-homocysteine + 3 H+ + Precorrin 4 | cytoplasm | 2.1.1.131 | 596315.3.641_9.peg or 596315.3.642_9.peg | -
PC11M: precorrin-4 C11-methyltransferase | S-Adenosyl-L-methionine + Precorrin 4 → S-Adenosyl-L-homocysteine + H+ + Precorrin 5 | cytoplasm | 2.1.1.133 | 596315.3.640.peg | -
PC6AR: precorrin-6A reductase | H+ + NADPH + Precorrin 6A → NADP+ + Precorrin 6B | cytoplasm | 1.3.1.54 | 596315.3.643_15.peg | -
PC6YM: precorrin-6Y C5,15-methyltransferase (decarboxylating) | 2 S-Adenosyl-L-methionine + Precorrin 6B → 2 S-Adenosyl-L-homocysteine + CO2 + 2 H+ + Precorrin 8 | cytoplasm | 2.1.1.132 | 596315.3.639_17.peg | -
PC8XM: precorrin-8X methylmutase | H+ + Precorrin 8 → Hydrogenobyrinate | cytoplasm | 5.4.1.2 | 596315.3.636_24.peg | -
R05224: Hydrogenobyrinate  <=> Hydrogenobyrinate a,c diamide | 2 ATP + 2 L-glutamine + H2O + Hydrogenobyrinate → 2 ADP + 2 L-glutamate + H+ + Hydrogenobyrinate a,c diamide + Diphosphate | cytoplasm | 6.3.5.9, 6.3.5.11 | 596315.3.632_27.peg | -
RZ5PP: alpha-ribazole 5-phosphate phosphatase | N1-(5-Phospho-alpha-D-ribosyl)-5,6-dimethylbenzimidazole + H2O → phosphate + N1-(alpha-D-ribosyl)-5,6-dimethylbenzimidazole | cytoplasm | 3.1.3.- | g.2602.peg.1330 | -
THRPD: threonine-phosphate decarboxylase | H+ + L-Threonine O-3-phosphate → D-1-Aminopropan-2-ol O-phosphate + CO2 | cytoplasm | 4.1.1.81 | 596315.3.634.peg | -